Menaquinone biosynthesis in Loktanella salsilacus 1A07899

Genome GCF_024206795.1 (Alphaproteobacteria); 5 of 12 orthologous groups present.

- MenH, 2-succinyl-6-hydroxy-2,4-cyclohexadiene-1-carboxylate synthase (COG0596; EC 4.2.99.20): KBW81_RS00075 (WP_254247935.1, 295 aa), KBW81_RS01700 (WP_254248094.1, 257 aa), KBW81_RS03695 (WP_254248395.1, 270 aa), KBW81_RS03705 (WP_254248397.1, 271 aa), KBW81_RS04305 (WP_254248465.1, 248 aa), KBW81_RS04315 (WP_254248467.1, 237 aa), KBW81_RS08470 (WP_254246876.1, 333 aa), KBW81_RS11330 (WP_254247242.1, 249 aa), KBW81_RS13400 (WP_254247518.1, 271 aa), KBW81_RS15600 (WP_254247804.1, 329 aa), KBW81_RS18265 (WP_254249191.1, 259 aa)
  5-enolpyruvoyl-6-hydroxy-2-succinyl-cyclohex-3-ene-1-carboxylate = (1R,6R)-6-hydroxy-2-succinyl-cyclohexa-2,4-diene-1-carboxylate + pyruvate
- MenE/FadK, O-succinylbenzoic acid-CoA ligase (COG0318; EC 6.2.1.26): KBW81_RS02070 (WP_254248144.1, 519 aa), KBW81_RS03310 (WP_254248327.1, 473 aa), KBW81_RS04835 (WP_254248533.1, 628 aa), KBW81_RS08315 (WP_254248972.1, 492 aa), KBW81_RS09925 (WP_254247044.1, 497 aa), KBW81_RS11235 (WP_254247228.1, 542 aa), KBW81_RS13915 (WP_254247583.1, 372 aa), KBW81_RS17030 (WP_254249329.1, 567 aa), KBW81_RS18730 (WP_254249259.1, 504 aa)
  2-succinylbenzoate + ATP + CoA = 2-succinylbenzoyl-CoA + AMP + diphosphate
- FadM, 1,4-dihydroxy-2-naphthoyl-CoA hydrolase (COG0824; EC 3.1.2.28): KBW81_RS01325 (WP_254248058.1, 470 aa), KBW81_RS06860 (WP_090184828.1, 156 aa), KBW81_RS13605 (WP_254247540.1, 129 aa)
  1,4-dihydroxy-2-naphthoyl-CoA + H2O = 1,4-dihydroxy-2-naphthoate + CoA + H(+)
- Add, 6-amino-6-deoxyfutalosine deaminase (COG1816; EC 3.5.4.40): KBW81_RS11255 (WP_254247232.1, 328 aa)
  6-amino-6-deoxyfutalosine + H2O + H(+) = futalosine + NH4(+)
- MtnN, Futalosine hydrolase (COG0775; EC 3.2.2.26): KBW81_RS14755 (WP_254247687.1, 491 aa)
  futalosine + H2O = dehypoxanthine futalosine + hypoxanthine
Not found in this genome: MenF (COG1169), MenD (COG1165), MenC (COG1441), MenB (COG0447), MenA (COG1575), MqnA (COG1427), MqnD (COG2107)
